A KEGG organism pathway
Organism: Proteiniphilum saccharofermentans (Prokaryotes > Bacteria > Bacteroidota > Proteiniphilum)
Derived from the reference map by orthology, which does not show that the pathway is active here.

Genes:
* nfo (PSM36_1593): endonuclease 4 [K01151; EC 3.1.21.2]
* PSM36_1788: Methyladenine glycosylase [K01246; EC 3.2.2.20]
* PSM36_2840: 3-methyladenine DNA glycosylase [K01246; EC 3.2.2.20]
* ligA (PSM36_2522): DNA ligase [K01972; EC 6.5.1.2]
* polA (PSM36_0042): DNA polymerase I [K02335; EC 2.7.7.7]
* mutY (PSM36_3254): Adenine-specific DNA glycosylase [K03575; EC 3.2.2.31]
* ung2 (PSM36_1861): Uracil-DNA glycosylase 2 [K03648; EC 3.2.2.27]
* PSM36_3270: single-stranded-DNA-specific exonuclease [K07462; EC 3.1.-.-]
* PSM36_0786: DNA-formamidopyrimidine glycosylase [K10563; EC 3.2.2.23, 4.2.99.18]
* nth (PSM36_1162): Endonuclease III [K10773; EC 3.2.2.-, 4.2.99.18]

The pathway described above: Base excision repair - Proteiniphilum saccharofermentans
KEGG pathway psac03410
Class: Genetic Information Processing > Replication and repair
